AGORA2 Enterorhabdus caecimuris B7: Galactose metabolism
Organism: Enterorhabdus caecimuris B7
6 reactions and 6 genes.

reaction | equation | compartment | EC | gene rule | PMID
LACZ: b-galactosidase | H2O + Lactose → D-Galactose + D-glucose | cytosol | 3.2.1.23 | C811_RS09715 | -
GALK: Galactokinase | ATP + D-Galactose → ADP + D-galactopyranose 1-phosphate + H+ | cytosol | 2.7.1.6 | C811_RS09710 | -
GALT: Galactose-1-Phosphate Uridylyltransferase | D-galactopyranose 1-phosphate + H+ + UTP ⇌ Diphosphate + UDP-D-galactose(2-) | cytosol | 2.7.7.10, 2.7.7.64 | C811_RS09705 | -
UDPG4E: UDPglucose 4-Epimerase | UDPglucose ⇌ UDP-D-galactose(2-) | cytosol | 5.1.3.2 | galE [C811_RS05110] or C811_RS04995 | -
UGLT: UDPglucose-Hexose-1-Phosphate Uridylyltransferase | D-galactopyranose 1-phosphate + UDPglucose ⇌ D-Glucose 1-phosphate + UDP-D-galactose(2-) | cytosol | 2.7.7.12 | - | -
GALU: UTP-Glucose-1-Phosphate Uridylyltransferase | D-Glucose 1-phosphate + H+ + UTP ⇌ Diphosphate + UDPglucose | cytosol | 2.7.7.9 | C811_RS04545 | -

Genes: C811_RS09710, C811_RS09705, C811_RS04545, C811_RS09715, galE, C811_RS04995